Thiamine diphosphate biosynthesis in Sphingomonas piscis

Class: Cofactor biosynthesis. Proteins placed by automatic annotation (unreviewed entries).

Sub-pathway: thiamine phosphate from 4-amino-2-methyl-5-diphosphomethylpyrimidine and 4-methyl-5-(2-phosphoethyl)-thiazole
Step 1 of 1: thiamine phosphate synthase (EC 2.5.1.3). Genes: thiE (G7077_13305, A0A6G7YSL1)
  2-(2-carboxy-4-methylthiazol-5-yl)ethyl phosphate + 4-amino-2-methyl-5-(diphosphooxymethyl)pyrimidine + 2 H(+) = thiamine phosphate + CO2 + diphosphate [RHEA:47848]
  4-methyl-5-(2-phosphooxyethyl)-thiazole + 4-amino-2-methyl-5-(diphosphooxymethyl)pyrimidine + H(+) = thiamine phosphate + diphosphate [RHEA:22328]
  2-[(2R,5Z)-2-carboxy-4-methylthiazol-5(2H)-ylidene]ethyl phosphate + 4-amino-2-methyl-5-(diphosphooxymethyl)pyrimidine + 2 H(+) = thiamine phosphate + CO2 + diphosphate [RHEA:47844]

Not placed at a step:
Member: phosphomethylpyrimidine synthase (EC 4.1.99.17). Genes: thiC (G7077_06500, A0A6G7YPC9)
  5-amino-1-(5-phospho-beta-D-ribosyl)imidazole + S-adenosyl-L-methionine = 4-amino-2-methyl-5-(phosphooxymethyl)pyrimidine + CO + 5'-deoxyadenosine + formate + L-methionine + 3 H(+) [RHEA:24840]
Member: thiazole synthase (EC 2.8.1.10). Genes: thiG (G7077_03505, A0A6G7YN19)
  [ThiS sulfur-carrier protein]-C-terminal-Gly-aminoethanethioate + 2-iminoacetate + 1-deoxy-D-xylulose 5-phosphate = [ThiS sulfur-carrier protein]-C-terminal Gly-Gly + 2-[(2R,5Z)-2-carboxy-4-methylthiazol-5(2H)-ylidene]ethyl phosphate + 2 H2O + H(+) [RHEA:26297]
Other members. Genes: thiD (G7077_12515, A0A6G7YS87)
